Glycerol degradation via glycerol kinase pathway in Flavobacterium hercynium

Class: Polyol metabolism. Proteins placed by automatic annotation (unreviewed entries).

Sub-pathway: sn-glycerol 3-phosphate from glycerol
Step 1 of 1: glycerol kinase (EC 2.7.1.30). Genes: glpK (B0A66_07565, A0A226HHH0)
  glycerol + ATP = sn-glycerol 3-phosphate + ADP + H(+) [RHEA:21644]
